Organism: Musa acuminata
Source: MapMan bin assignment (PLAZA 5.0)

SNF1-related SnRK1 complex (20):
Ma07_g25350, Ma11_g18840, Ma00_g00400, Ma08_g06570, Ma08_g22370, Ma04_g36820, Ma05_g15440, Ma02_g10890, Ma01_g02460, Ma05_g17950, Ma03_g09170, Ma08_g27030, Ma03_g27220, Ma02_g03560, Ma01_g22870, Ma00_g04650, Ma03_g20440, Ma04_g33350, Ma03_g25190, Ma10_g08280

SNF1-related (14):
Ma03_g01600, Ma04_g34740, Ma06_g27340, Ma01_g14850, Ma05_g12390, Ma05_g01070, Ma06_g08900, Ma11_g17250, Ma06_g14500, Ma06_g20180, Ma11_g10390, Ma04_g29720, Ma02_g15230, Ma10_g10660

SNF1-related (42):
Ma04_g13390, Ma03_g14540, Ma03_g04560, Ma09_g06210, Ma08_g10700, Ma02_g19290, Ma08_g22070, Ma08_g02810, Ma07_g05310, Ma07_g29120, Ma07_g26710, Ma07_g16300, Ma10_g20790, Ma08_g01630, Ma11_g18370, Ma01_g00940, Ma03_g09190, Ma05_g04240, Ma09_g12900, Ma06_g26140, Ma07_g23630, Ma04_g38110, Ma02_g20690, Ma04_g08130, Ma10_g23930,
Ma06_g16020, Ma07_g17570, Ma05_g10060, Ma07_g23010, Ma11_g04530, Ma01_g17400, Ma06_g10260, Ma11_g19310, Ma07_g13740, Ma10_g21490, Ma06_g26990, Ma04_g15200, Ma08_g27960, Ma10_g23940, Ma05_g31970, Ma04_g29510, Ma06_g28510

Subgroup 4 (42):
Ma06_g27330, Ma04_g22630, Ma04_g13880, Ma09_g08340, Ma09_g05250, Ma08_g22430, Ma08_g01550, Ma03_g22480, Ma10_g16000, Ma06_g17550, Ma04_g19400, Ma08_g17960, Ma08_g15200, Ma05_g29940, Ma08_g02550, Ma02_g19440, Ma06_g31170, Ma09_g26340, Ma04_g37890, Ma05_g19800, Ma02_g09730, Ma04_g29280, Ma01_g08490, Ma03_g20200, Ma04_g35930,
Ma08_g31800, Ma07_g01370, Ma04_g24830, Ma05_g31700, Ma02_g15820, Ma03_g30960, Ma02_g10030, Ma05_g21090, Ma02_g08280, Ma06_g33600, Ma02_g12910, Ma01_g04260, Ma04_g06920, Ma10_g05120, Ma11_g11500, Ma07_g07780, Ma03_g15160

Subgroup 5 (12):
Ma03_g19230 Ma02_g05290 Ma02_g09580 Ma06_g17570 Ma01_g14730 Ma09_g21310 Ma10_g12840 Ma06_g24990 Ma04_g23960 Ma07_g05910 Ma03_g12240 Ma03_g15520

Subgroup 6 (4):
Ma02_g05200, Ma08_g24130, Ma01_g03300, Ma03_g22170

PEP carboxylase (6):
Ma05_g03700 Ma04_g28490 Ma04_g18750 Ma02_g14160 Ma04_g35230 Ma05_g03710

Subgroup 8 (1):
Ma05_g23960

Subgroup 9 (2):
Ma01_g15460, Ma04_g25360

MapMan bin: Protein modification > phosphorylation > CAMK protein kinase superfamily
Identifier: 18.4.5
Parent bin: Protein modification > phosphorylation
Child terms with annotated genes: Protein modification > phosphorylation > CAMK protein kinase superfamily > SNF1-related SnRK1 kinase complex (20); Protein modification > phosphorylation > CAMK protein kinase superfamily > SNF1-related protein kinase (SnRK2) (14); Protein modification > phosphorylation > CAMK protein kinase superfamily > SNF1-related protein kinase (SnRK3) (42); Protein modification > phosphorylation > CAMK protein kinase superfamily > protein kinase (CDPK) (42); Protein modification > phosphorylation > CAMK protein kinase superfamily > protein kinase (CRK) (12); Protein modification > phosphorylation > CAMK protein kinase superfamily > protein kinase (PEPRK) (4); Protein modification > phosphorylation > CAMK protein kinase superfamily > PEP carboxylase kinase (PPCK) (6); Protein modification > phosphorylation > CAMK protein kinase superfamily > protein kinase (CCaMK) (1); Protein modification > phosphorylation > CAMK protein kinase superfamily > protein kinase (GRIK) (2)
